# Inositol phosphate metabolism - Rhizobium anhuiense bv. trifolii
KEGG pathway raw00562
Organism: Rhizobium anhuiense bv. trifolii (Prokaryotes > Bacteria > Alphaproteobacteria > Rhizobium)
Derived from the reference map by orthology, which does not show that the pathway is active here.
Class: Metabolism > Carbohydrate metabolism

[Reactions]
* 1D-myo-Inositol 3-phosphate => myo-Inositol. 1D-myo-Inositol 3-phosphate + H2O <=> myo-Inositol + Orthophosphate (R01187, EC 3.1.3.25). Catalysed by myo-inositol-1(or 4)-monophosphatase: NE851_02480, NE851_04310, NE851_04470, NE851_14455, NE851_29310.
* Inositol 1-phosphate => myo-Inositol. Inositol 1-phosphate + H2O <=> myo-Inositol + Orthophosphate (R01185, EC 3.1.3.25). Catalysed by myo-inositol-1(or 4)-monophosphatase: NE851_02480, NE851_04310, NE851_04470, NE851_14455, NE851_29310.
* myo-Inositol <=> 2,4,6/3,5-Pentahydroxycyclohexanone. myo-Inositol + NAD+ <=> 2,4,6/3,5-Pentahydroxycyclohexanone + NADH + H+ (R01183, EC 1.1.1.18). Catalysed by myo-inositol 2-dehydrogenase / D-chiro-inositol 1-dehydrogenase: NE851_00265, iolG (NE851_27555).
* 2,4,6/3,5-Pentahydroxycyclohexanone <=> 3D-3,5/4-Trihydroxycyclohexane-1,2-dione. 2,4,6/3,5-Pentahydroxycyclohexanone <=> 3D-3,5/4-Trihydroxycyclohexane-1,2-dione + H2O (R02782, EC 4.2.1.44). Catalysed by inosose dehydratase: iolE (NE851_00235), NE851_16640, iolE (NE851_17180), iolE (NE851_33415).
* 3D-3,5/4-Trihydroxycyclohexane-1,2-dione => 5-Deoxy-D-glucuronate. 3D-3,5/4-Trihydroxycyclohexane-1,2-dione + H2O <=> 5-Deoxy-D-glucuronate (R08603, EC 3.7.1.22). Catalysed by 3D-(3,5/4)-trihydroxycyclohexane-1,2-dione acylhydrolase (decyclizing): iolD (NE851_06695), iolD (NE851_17185).
* 5-Deoxy-D-glucuronate <=> 2-Deoxy-5-keto-D-gluconic acid (R08503, EC 5.3.1.30). Catalysed by 5-deoxy-glucuronate isomerase: NE851_00375, iolB (NE851_17175).
* 2-Deoxy-5-keto-D-gluconic acid => 2-Deoxy-5-keto-D-gluconic acid 6-phosphate. 2-Deoxy-5-keto-D-gluconic acid + ATP <=> 2-Deoxy-5-keto-D-gluconic acid 6-phosphate + ADP (R05661, EC 2.7.1.92). Catalysed by 5-dehydro-2-deoxygluconokinase: iolC (NE851_06700), iolC (NE851_17190).
* 3-Oxopropanoate => Acetyl-CoA. 3-Oxopropanoate + CoA + NAD+ <=> Acetyl-CoA + CO2 + NADH + H+ (R00705, EC 1.2.1.18, 1.2.1.27). Catalysed by malonate-semialdehyde dehydrogenase (acetylating) / methylmalonate-semialdehyde dehydrogenase: NE851_13905.
* 3-Oxopropanoate => Acetyl-CoA. 3-Oxopropanoate + CoA + NADP+ <=> Acetyl-CoA + CO2 + NADPH + H+ (R00706, EC 1.2.1.18). Catalysed by malonate-semialdehyde dehydrogenase (acetylating) / methylmalonate-semialdehyde dehydrogenase: NE851_13905.
* Glycerone phosphate => D-Glyceraldehyde 3-phosphate. D-Glyceraldehyde 3-phosphate <=> Glycerone phosphate (R01015, EC 5.3.1.1). Catalysed by triosephosphate isomerase (TIM): tpiA (NE851_21450).
* myo-Inositol 4-phosphate => myo-Inositol. myo-Inositol 4-phosphate + H2O <=> myo-Inositol + Orthophosphate (R01186, EC 3.1.3.25). Catalysed by myo-inositol-1(or 4)-monophosphatase: NE851_02480, NE851_04310, NE851_04470, NE851_14455, NE851_29310.
* 1D-chiro-Inositol <=> 1-Keto-D-chiro-inositol. 1D-chiro-Inositol + NAD+ <=> 1-Keto-D-chiro-inositol + NADH + H+ (R09951, EC 1.1.1.369). Catalysed by myo-inositol 2-dehydrogenase / D-chiro-inositol 1-dehydrogenase: NE851_00265, iolG.
* 1-Keto-D-chiro-inositol <=> 2,4,6/3,5-Pentahydroxycyclohexanone (R09952, EC 5.3.99.11). Catalysed by 2-keto-myo-inositol isomerase: NE851_05905.
